Pathway: Cytosolic DNA-sensing pathway - Agelaius tricolor (tricolored blackbird)
KEGG pathway atrc04623
Organism: Agelaius tricolor (tricolored blackbird) (Eukaryotes > Animals > Birds > Passeriformes)
Projected from a reference pathway through KEGG orthologs, so not all of it need apply to this organism.
Only part of this genome's gene assignments is listed here.
Class: Organismal Systems > Immune system

[Interactions and regulation (reference wiring, genes placed by orthology)]
  DNASE2B indirectly inhibits DNA.
  DNA activates CGAS.
  DNA indirectly activates RIGI.
  CGAS induces expression of Cyclic GMP-AMP.
  Cyclic GMP-AMP activates STING1 by binding.
  RIGI activates MAVS.
  MAVS indirectly activates NFKB1/RELA.
  MAVS binds STING1.
  NFKB1/RELA induces expression of IL6.
  SAMHD1 indirectly inhibits DNA.
  ADAR indirectly inhibits DNA.
  The complex of ZDHHC1 + STING1 activates TBK1 and IKBKE.
  IKBKE binds IRF7.
  IRF7 induces expression of 139589496 [IFNA] and 139588754 [IFNB] group (139588754 [IFNB], 139589349 [IFNB], 139589350 [IFNB], 139589352 [IFNB], 139589353 [IFNB], 139589354 [IFNB], 139589355 [IFNB], 139589356 [IFNB], 139589357 [IFNB], 139589358 [IFNB], 139589359 [IFNB], 139589360 [IFNB], 139589361 [IFNB], 139589363 [IFNB]).
  TBK1 binds IRF7.
  RIPK1 activates IKBKG/CHUK/IKBKB by phosphorylation.
  IKBKG/CHUK/IKBKB phosphorylates NFKBIA.
  NFKBIA dissociates from NFKB1/RELA.
  NFKB1/RELA induces expression of 139599879 [CCL4] and 139599878 [CCL5]/139600035 [CCL5].
  139593575 [CASP8]/139593578 [CASP8] activates CASP3/CASP7.
  CASP3/CASP7 activates GSDME.

[Genes]
  DNASE2B (139594381): deoxyribonuclease II [K01158; EC 3.1.22.1]
  CASP3 (139592391): caspase-3 [K02187; EC 3.4.22.56]
  FADD (139590612): FAS-associated death domain protein [K02373]
  NFKB1 (139592250): nuclear factor NF-kappa-B p105 subunit isoform X1 [K02580]
  RIPK1 (139602740): receptor-interacting serine/threonine-protein kinase 1 isoform X1 [K02861; EC 2.7.11.1]
  POLR2L (139590278): DNA-directed RNA polymerases I, II, and III subunit RPABC5 [K03007]
  POLR2K (139587313): DNA-directed RNA polymerases I, II, and III subunit RPABC4 [K03009]
  POLR2E (139602156): DNA-directed RNA polymerases I, II, and III subunit RPABC1 [K03013]
  POLR2F (139588013): DNA-directed RNA polymerases I, II, and III subunit RPABC2 [K03014]
  POLR2H (139595058): DNA-directed RNA polymerases I, II, and III subunit RPABC3 [K03016]
  POLR3A (139595523): DNA-directed RNA polymerase III subunit RPC1 [K03018; EC 2.7.7.6]
  POLR3K (139598223): DNA-directed RNA polymerase III subunit RPC11 [K03019]
  139597449: DNA-directed RNA polymerases I and III subunit RPAC2 [K03020]
  POLR3B (139587943): DNA-directed RNA polymerase III subunit RPC2 [K03021; EC 2.7.7.6]
  POLR3H (139588070): DNA-directed RNA polymerase III subunit RPC8 [K03022]
  POLR3C (139584930): DNA-directed RNA polymerase III subunit RPC3 [K03023]
  POLR3GL (139585035): DNA-directed RNA polymerase III subunit RPC7 [K03024]
  POLR3F (139587975): DNA-directed RNA polymerase III subunit RPC6 [K03025]
  POLR3D (139603747): DNA-directed RNA polymerase III subunit RPC4 [K03026]
  POLR1C (139591539): DNA-directed RNA polymerases I and III subunit RPAC1 [K03027]
  CASP7 (139599191): caspase 7 [K04397; EC 3.4.22.60]
  139593575: caspase 8 [K04398; EC 3.4.22.61]
  139593578: caspase 8 [K04398; EC 3.4.22.61]
  CHUK (139595416): inhibitor of nuclear factor kappa-B kinase subunit alpha [K04467; EC 2.7.11.10]
  IL1B (139585184): interleukin-1 beta isoform X1 [K04519]
  NFKBIA (139589958): NF-kappa-B inhibitor alpha [K04734]
  RELA (139586434): transcription factor p65 isoform X1 [K04735]
  IL6 (139591055): LOW QUALITY PROTEIN: interleukin-6 [K05405]
  TBK1 (139588318): serine/threonine-protein kinase TBK1 isoform X1 [K05410; EC 2.7.11.10]
  139589496: interferon alpha [K05414]
  139588754: interferon beta [K05415]
  139589349: interferon beta [K05415]
  139589350: interferon beta [K05415]
  139589352: interferon beta [K05415]
  139589353: interferon beta [K05415]
  139589354: interferon beta [K05415]
  139589355: interferon beta [K05415]
  139589356: interferon beta [K05415]
  139589357: interferon beta [K05415]
  139589358: interferon beta [K05415]
  139589359: interferon beta [K05415]
  139589360: interferon beta [K05415]
  139589361: interferon beta [K05415]
  139589363: interferon beta [K05415]
  IL18 (139601057): interleukin-18 isoform X1 [K05482]
  IKBKB (139603809): inhibitor of nuclear factor kappa-B kinase subunit beta [K07209; EC 2.7.11.10]
  IKBKG (139586234): NF-kappa-B essential modulator [K07210]
  IKBKE (139601305): inhibitor of nuclear factor kappa-B kinase subunit epsilon [K07211; EC 2.7.11.10]
  MLKL (139596329): mixed lineage kinase domain-like [K08849; EC 2.7.11.1]
  IRF7 (139590269): interferon regulatory factor 7 isoform X1 [K09447]
  139599878: C-C motif chemokine 5 [K12499]
  139600035: C-C motif chemokine 5 [K12499]
  RIGI (139588850): ATP-dependent RNA helicase DDX58 [K12646; EC 5.6.2.6]
  MAVS (139599727): mitochondrial antiviral-signaling protein [K12648]
  STING1 (139597907): stimulator of interferon genes protein isoform X1 [K12654]
  139599879: C-C motif chemokine 4 homolog [K12964]
  ADAR (139605462): double-stranded RNA-specific adenosine deaminase [K12968; EC 3.5.4.37]
  POLR3E (139598117): DNA-directed RNA polymerase III subunit RPC5 [K14721]
  G3BP1 (139597748): Ras GTPase-activating protein-binding protein 1 [K17265; EC 5.6.2.5, 5.6.2.3]
  CGAS (139598392): cyclic GMP-AMP synthase [K17834; EC 2.7.7.86]
  ZDHHC1 (139596359): palmitoyltransferase ZDHHC1/11 [K20027; EC 2.3.1.225]
  GSDME (139591072): gasdermin-E [K22146]
  SAMHD1 (139604342): deoxynucleoside triphosphate triphosphohydrolase SAMHD1 [K22544; EC 3.1.5.-]
